Organism: Qipengyuania oceanensis. Proteins placed by automatic annotation (unreviewed entries).

Sub-pathway: dimethylallyl diphosphate from (2E)-4-hydroxy-3-methylbutenyl diphosphate
Step 1 of 1: 4-hydroxy-3-methylbut-2-enyl diphosphate reductase (EC 1.17.7.4). Genes: ispH (GRI48_05285, A0A844YFI9)
  isopentenyl diphosphate + 2 oxidized [2Fe-2S]-[ferredoxin] + H2O = (2E)-4-hydroxy-3-methylbut-2-enyl diphosphate + 2 reduced [2Fe-2S]-[ferredoxin] + 2 H(+) [RHEA:24488]
  dimethylallyl diphosphate + 2 oxidized [2Fe-2S]-[ferredoxin] + H2O = (2E)-4-hydroxy-3-methylbut-2-enyl diphosphate + 2 reduced [2Fe-2S]-[ferredoxin] + 2 H(+) [RHEA:24825]

Pathway: dimethylallyl diphosphate biosynthesis (isoprenoid biosynthesis) in Qipengyuania oceanensis.
